# Cobalamin transport and metabolism - Skermania pinensis
KEGG pathway spin04980
Organism: Skermania pinensis (Prokaryotes > Bacteria > Actinomycetota > Skermania)
Derived from the reference map by orthology, which does not show that the pathway is active here.
Class: Organismal Systems > Digestive system

## Interactions and regulation (reference wiring, genes placed by orthology)
  KV203_05060 [MMAB] activates Cob(II)alamin by binding.
  Cobamide coenzyme activates scpA/KV203_10120 [MUT].
  Cobamide coenzyme binds meaB/KV203_08060 [MMAA].
  meaB/KV203_08060 [MMAA] binds scpA/KV203_10120 [MUT].

## Genes
  KV203_05060: cob(I)yrinic acid a,c-diamide adenosyltransferase [K00798; EC 2.5.1.17]
  KV203_08060: AAA family ATPase [K07588; EC 3.6.5.-]
  meaB (KV203_10110): methylmalonyl Co-A mutase-associated GTPase MeaB [K07588; EC 3.6.5.-]
  scpA (KV203_10115): methylmalonyl-CoA mutase [K01847; EC 5.4.99.2]
  KV203_10120: methylmalonyl-CoA mutase [K01847; EC 5.4.99.2]
  metH (KV203_09775): methionine synthase [K00548; EC 2.1.1.13]
